Organism: Mus musculus (translated from human by orthology)
Evidence: text mining, prediction, high-throughput screens or automatic expansion of pathway diagrams; not curated as such by hand

Text-mined or predicted regulation:
1. Transcription factors without a cited paper, each regulates transcription of [this gene product]: Ctcf, E2f4, Egr1, Mitf [PAZAR, DoRothEA confidence D]; Fos, Nfya, Sp1, Sp2 [ENCODE-proximal]; Irf3 [ReMap, DoRothEA confidence D]; Srebf1 [HOCOMOCO, JASPAR, ReMap, DoRothEA confidence C]

Target: Tmem53
Identifier: Q9D0Z3
Protein name: Transmembrane protein 53